Organism: Pseudomonas aeruginosa
Category: Metabolite Pathway / Metabolic
Propagated by homology from SMP0000944

Description
The sulfur metabolism pathway starts in three possible ways. The first is the uptake of sulfate through an active transport reaction via a sulfate transport system containing an ATP-binding protein which hydrolyses ATP. Sulfate is converted by the sulfate adenylyltransferase enzymatic complex to adenosine phosphosulfate through the addition of adenine from a molecule of ATP, along with one phosphate group. Adenosine phosphosulfate is further converted to phoaphoadenosine phosphosulfate through an ATP hydrolysis and dehydrogenation reaction by the adenylyl-sulfate kinase. Phoaphoadenosine phosphosulfate is finally dehydrogenated and converted to sulfite by phosphoadenosine phosphosulfate reductase. This reaction requires magnesium, and adenosine 3',5'-diphosphate is the bi-product. A thioredoxin is also oxidized. Sulfite can also be produced from the dehydrogenation of cyanide along with the conversion of thiosulfate to thiocyanate by the thiosulfate sulfurtransferase enzymatic complex. Sulfite next undergoes a series of reactions that lead to the production of pyruvic acid, which is a precursor for pathways such as gluconeogenesis. The first reaction in this series is the conversion of sulfite to hydrogen sulfide through hygrogenation and the deoxygenation of sulfite to form a water molecule. The reaction is catalyzed by the sulfite reductase [NADPH] flavoprotein alpha and beta components. Siroheme, 4Fe-4S, flavin mononucleotide, and FAD function as cofactors or prosthetic groups. Hydrogen sulfide next undergoes dehydrogenation in a reversible reaction to form L-Cysteine and acetic acid, via the cysteine synthase complex and the coenzyme pyridoxal 5'-phosphate. L-Cysteine is dehydrogenated and converted to 2-aminoacrylic acid (a bronsted acid) and hydrogen sulfide(which may be reused) by a larger enzymatic complex composed of cysteine synthase A/B, protein malY, cystathionine-β-lyase, and tryptophanase, along with the coenzyme pyridoxal 5'-phosphate. 2-aminoacrylic acid isomerizes to 2-iminopropanoate, which along with a water molecule and a hydrogen ion is lastly converted to pyruvic acid and ammonium in a spontaneous fashion. The second possible initial starting point for sulfur metabolism is the import of taurine(an alternate sulfur source) into the cytoplasm via the taurine ABC transporter complex. Taurine, oxoglutaric acid, and oxygen are converted to sulfite by the alpha-ketoglutarate-dependent taurine dioxygenase. Carbon dioxide, succinic acid, and aminoacetaldehyde are bi-products of this reaction. Sulfite next enters pyruvic acid synthesis as already described. The third variant of sulfur metabolism starts with the import of an alkyl sulfate, in this case 1-butanesulfonate, into the cytoplasm via an aliphatic sulfonate ABC transporter complex which hydrolyses ATP. 1-butanesulfonate is dehydrogenated and along with oxygen is converted to sulfite and betaine aldehyde by the FMNH2-dependent alkanesulfonate monooxygenase enzyme. Water and flavin mononucleotide(which is used in a subsequent reaction as a prosthetic group) are also produced. Sulfite is next converted to pyruvic acid by the process already described.

Steps
1. Adenosine triphosphate [Cytosol] + Water [Cytosol] + Sulfate [Periplasmic Space] => Adenosine diphosphate [Cytosol] + Phosphate [Cytosol] + Hydrogen Ion [Cytosol] + Sulfate [Cytosol]; catalyst: sulfate / thiosulfate / selenate / selenite ABC transporter CysAUWSbp (potA) in Inner Membrane
2. Hydrogen Ion + Sulfate + Adenosine triphosphate => Adenosine phosphosulfate + Pyrophosphate; catalyst: sulfate adenylyltransferase (cysD); EC 2.7.7.4
3. Adenosine phosphosulfate + Adenosine triphosphate => Adenosine diphosphate + Hydrogen Ion + Phosphoadenosine phosphosulfate; catalyst: adenylylsulfate kinase; EC 2.7.1.25
4. reduced thioredoxin + Phosphoadenosine phosphosulfate => Sulfite + oxidized thioredoxin + Hydrogen Ion + Adenosine 3',5'-diphosphate; catalyst: 3'-phospho-adenylylsulfate reductase (cysH); EC 1.8.4.8
5. Sulfite + 5 Hydrogen Ion + 3 NADPH => 3 Water + Hydrogen sulfide + NADP; catalyst: sulfite reductase; EC 1.8.1.2
6. Hydrogen sulfide + O-Acetylserine <=> Hydrogen Ion + L-Cysteine + Acetic acid; catalyst: cysteine synthase B, O-acetylserine sulfhydrylase A; EC 2.5.1.47
7. L-Cysteine => Hydrogen sulfide + Hydrogen Ion + 2-Aminoacrylic acid; catalyst: tryptophanase / L-cysteine desulfhydrase, cystathionine-β-lyase / L-cysteine desulfhydrase, O-acetylserine sulfhydrylase A, cysteine synthase B, bifunctional β-cystathionase, PLP-dependent and regulator of maltose regulon
8. 2-Aminoacrylic acid => 2-iminopropanoate; spontaneous
9. Water + 2-iminopropanoate + Hydrogen Ion => Ammonium + Pyruvic acid; spontaneous
10. Water + Phosphoadenosine phosphosulfate <=> Adenosine phosphosulfate + Phosphate; EC 3.1.3.7
11. Adenosine triphosphate [Cytosol] + Water [Cytosol] + methanesulfonate [Periplasmic Space] => Adenosine diphosphate [Cytosol] + Phosphate [Cytosol] + Hydrogen Ion [Cytosol] + methanesulfonate [Cytosol]; catalyst: aliphatic sulfonate ABC transporter (potA) in Inner Membrane
12. FMNH2 + Oxygen + methanesulfonate => Sulfite + Water + Hydrogen Ion + Flavin Mononucleotide + Betaine aldehyde; catalyst: alkanesulfonate monooxygenase, FMNH2-dependent; EC 1.14.14.5
13. Transport: Taurine [Periplasmic Space] => Taurine [Cytosol]; transporter: taurine ABC transporter (ssuB2)
14. Taurine + Oxoglutaric acid + Oxygen => Succinic acid + Sulfite + Hydrogen Ion + Carbon dioxide + Aminoacetaldehyde; EC 1.14.11.17
15. Cyanide + Thiosulfate => Thiocyanate + Sulfite + Hydrogen Ion; catalyst: thiosulfate sulfurtransferase (glpE); EC 2.8.1.1

Linked pathways
Glycolysis and Pyruvate Dehydrogenase (SMP0000807) via Pyruvic acid

Proteins
Aliphatic sulfonates import ATP-binding protein SsuB 2 (ssuB2, Q02QT1); Thiosulfate sulfurtransferase GlpE (glpE, A6UZ93); Spermidine/putrescine import ATP-binding protein PotA (potA, Q02R79); Phosphoadenosine phosphosulfate reductase (cysH, B7VBC3); Probable adenylyl-sulfate kinase (P29811); Sulfate adenylyltransferase subunit 2 (cysD, A6VBB6)

Metabolites
2-Aminoacrylic acid; 2-iminopropanoate; Acetic acid; Adenosine 3',5'-diphosphate; Adenosine diphosphate; Adenosine phosphosulfate; Adenosine triphosphate; Aminoacetaldehyde; Ammonium; Carbon dioxide; Cyanide; FMNH2; Flavin Mononucleotide; Hydrogen Ion; Hydrogen sulfide; L-Cysteine; NADP; NADPH; O-Acetylserine; Oxoglutaric acid; Oxygen; Phosphate; Phosphoadenosine phosphosulfate; Pyrophosphate; Pyruvic acid; Succinic acid; Sulfate; Sulfite; Taurine; Thiocyanate; Thiosulfate; Water; methanesulfonate; oxidized thioredoxin; reduced thioredoxin; Betaine aldehyde

References
PMID 9611812, PMID 10984043, PMID 17038190, PMID 28767643, PMID 17416670, PMID 17416668, PMID 7704274, PMID 9218775

Pathway: Sulfur Metabolism (Methanesulfonate) (SMP0121320, PW122628)